Organism: Beta vulgaris subsp. vulgaris
Source: MapMan bin assignment (MapMan store resource 534)

Genes assigned to this bin (1):
- bv8_185200_gnjw

MapMan bin: Amino acid metabolism > amino acid degradation > aromatic amino acids > tyrosine > fumarylacetoacetate hydrolase (FAH)
Identifier: 4.6.8.4.4
Parent bin: Amino acid metabolism > amino acid degradation > aromatic amino acids > tyrosine
